Organism: Planifilum fimeticola. Proteins placed by automatic annotation (unreviewed entries).

Member: glucose-6-phosphate isomerase (EC 5.3.1.9). Genes: pgi (CLV97_11022, A0A2T0LF53)
  alpha-D-glucose 6-phosphate = beta-D-fructose 6-phosphate [RHEA:11816]
Member: triose-phosphate isomerase (EC 5.3.1.1). Genes: tpiA (CLV97_106108, A0A2T0LGR4)
  D-glyceraldehyde 3-phosphate = dihydroxyacetone phosphate [RHEA:18585]
Member: phosphoenolpyruvate carboxykinase (ATP) (EC 4.1.1.49). Genes: pckA (CLV97_13044, A0A2T0LBP5)
  oxaloacetate + ATP = phosphoenolpyruvate + ADP + CO2 [RHEA:18617]
Member: L-serine ammonia-lyase (EC 4.3.1.17). Genes: CLV97_11046 (A0A2T0LFA3)
  L-serine = pyruvate + NH4(+) [RHEA:19169]

Pathway: gluconeogenesis (carbohydrate biosynthesis) in Planifilum fimeticola.
